Shewanella_hanedai_NWS_MAG_00004_testmultiplegenomes (TheMEMOLab/SalmonMicrobialGenomeAtlas_SMGA): Peptidoglycan biosynthesis
Organism: Shewanella hanedai
6 reactions and 4 genes.
The model file names no subsystems; reactions are grouped by the subsystem or pathway that their identifiers have in BiGG, VMH, KEGG or MetaCyc, so a group may be only a fragment of its pathway.

- ATP + D-Alanyl-D-alanine + UDP-N-acetylmuramoyl-L-alanyl-gamma-D-glutamyl-L-lysine → H+ + ADP + Phosphate + UDP-N-acetylmuramoyl-L-alanyl-gamma-D-glutamyl-L-lysyl-D-alanyl-D-alanine in the cytosol. UDP N acetylmuramoyl L alanyl D glutamyl L lysine alanyl D alanine (EC 6.3.2.10), encoded by Shewanella_hanedai_NWS_MAG_00004__testmultiplegenomes.RAST.CDS.1479.
- UDP-N-acetylmuramoyl-L-alanyl-gamma-D-glutamyl-L-lysyl-D-alanyl-D-alanine + Undecaprenyl phosphate ⇌ UMP + Undecaprenyl-diphospho-N-acetylmuramoyl-L-alanyl-gamma-D-glutamyl-L-lysyl-D-alanyl-D-alanine in the cytosol. UDPMurAcoyl L Ala D gamma Glu L Lys D Ala D Ala undecaprenyl phosphate phospho N acetylmuramoyl pentapeptide transferase (EC 2.7.8.13), encoded by Shewanella_hanedai_NWS_MAG_00004__testmultiplegenomes.RAST.CDS.1478.
- UDP-N-acetyl-D-glucosamine + Undecaprenyl-diphospho-N-acetylmuramoyl-L-alanyl-gamma-D-glutamyl-L-lysyl-D-alanyl-D-alanine ⇌ UDP + Undecaprenyl-diphospho-N-acetylmuramoyl-(N-acetylglucosamine)-L-alanyl-gamma-D-glutamyl-L-lysyl-D-alanyl-D-alanine in the cytosol. UDP N acetyl D glucosamine N acetyl alpha D muramyloyl L Ala gamma D Glu L Lys D Ala D Ala diphosphoundecaprenol 4 beta N acetylglucosaminlytransferase (EC 2.4.1.227), encoded by Shewanella_hanedai_NWS_MAG_00004__testmultiplegenomes.RAST.CDS.1475.
- UDP-N-acetylmuramoyl-L-alanyl-D-glutamyl-meso-2,6-diaminopimeloyl-D-alanyl-D-alanine + Undecaprenyl phosphate ⇌ UMP + Undecaprenyl-diphospho-N-acetylmuramoyl-L-alanyl-D-glutamyl-meso-2,6-diaminopimeloyl-D-alanyl-D-alanine in the cytosol. UDP N acetylmuramoyl L alanyl gamma D glutamyl meso 2 6 diaminopimeloyl D alanyl D alanine undecaprenyl phosphate phospho N acetylmuramoyl pentapeptide transferase (EC 2.7.8.13), encoded by Shewanella_hanedai_NWS_MAG_00004__testmultiplegenomes.RAST.CDS.1478.
- UDP-N-acetyl-D-glucosamine + Undecaprenyl-diphospho-N-acetylmuramoyl-L-alanyl-D-glutamyl-meso-2,6-diaminopimeloyl-D-alanyl-D-alanine ⇌ UDP + Undecaprenyl-diphospho-N-acetylmuramoyl-(N-acetylglucosamine)-L-ala-D-glu-meso-2,6-diaminopimeloyl-D-ala-D-ala in the cytosol. UDP N acetyl D glucosamine undecaprenyl diphospho N acetylmuramoyl L alanyl gamma D glutamyl meso 2 6 diaminopimeloyl D alanyl D alanine 4 beta N acetylglucosaminlytransferase (EC 2.4.1.227), encoded by Shewanella_hanedai_NWS_MAG_00004__testmultiplegenomes.RAST.CDS.1475.
- H2O + Undecaprenyl diphosphate → 2 H+ + Phosphate + Undecaprenyl phosphate in the cytosol. undecaprenyl diphosphate phosphohydrolase (EC 3.6.1.27), encoded by Shewanella_hanedai_NWS_MAG_00004__testmultiplegenomes.RAST.CDS.2514.

Genes: Shewanella_hanedai_NWS_MAG_00004__testmultiplegenomes.RAST.CDS.1479, Shewanella_hanedai_NWS_MAG_00004__testmultiplegenomes.RAST.CDS.1475, Shewanella_hanedai_NWS_MAG_00004__testmultiplegenomes.RAST.CDS.2514, Shewanella_hanedai_NWS_MAG_00004__testmultiplegenomes.RAST.CDS.1478